# Lysine degradation - Achromobacter deleyi
KEGG pathway ady00310
Organism: Achromobacter deleyi (Prokaryotes > Bacteria > Betaproteobacteria > Achromobacter)
Projected from a reference pathway through KEGG orthologs, so not all of it need apply to this organism.
Class: Metabolism > Amino acid metabolism

Reactions:
- 5-Oxopentanoate <=> Glutarate. 5-Oxopentanoate + NAD+ + H2O <=> Glutarate + NADH + H+ (R02401, EC 1.2.1.20). Catalysed by succinate-semialdehyde dehydrogenase / glutarate-semialdehyde dehydrogenase: HLG70_22095, HLG70_01875, HLG70_06135, HLG70_07845, HLG70_07935, HLG70_08765.
- Glutarate => Glutaryl-CoA. Glutarate + Succinyl-CoA <=> Glutaryl-CoA + Succinate (R13035, EC 2.8.3.-). Catalysed by glutaryl-CoA transferase: HLG70_19720.
- Glutaryl-CoA => Crotonoyl-CoA. Glutaryl-CoA + Electron-transferring flavoprotein <=> Crotonoyl-CoA + Reduced electron-transferring flavoprotein + CO2 (R02488, EC 1.3.8.6). Catalysed by glutaryl-CoA dehydrogenase: HLG70_28680.
- Crotonoyl-CoA => (S)-3-Hydroxybutanoyl-CoA. (S)-3-Hydroxybutanoyl-CoA <=> Crotonoyl-CoA + H2O (R03026, EC 4.2.1.17). Catalysed by enoyl-CoA hydratase: HLG70_19890; 3-hydroxyacyl-CoA dehydrogenase / enoyl-CoA hydratase / 3-hydroxybutyryl-CoA epimerase: HLG70_01735.
- (S)-3-Hydroxybutanoyl-CoA <=> Acetoacetyl-CoA. (S)-3-Hydroxybutanoyl-CoA + NAD+ <=> Acetoacetyl-CoA + NADH + H+ (R01975, EC 1.1.1.35). Catalysed by 3-hydroxyacyl-CoA dehydrogenase / enoyl-CoA hydratase / 3-hydroxybutyryl-CoA epimerase: HLG70_01735.
- Acetoacetyl-CoA => Acetyl-CoA. 2 Acetyl-CoA <=> CoA + Acetoacetyl-CoA (R00238, EC 2.3.1.9). Catalysed by acetyl-CoA C-acetyltransferase: HLG70_21245, HLG70_01740, HLG70_02055, HLG70_04865, HLG70_11595.
- D-Lysine <=> 6-Amino-2-oxohexanoate (R13034). Catalysed by D-lysine oxidase: HLG70_06595.
- Delta1-Piperideine-2-carboxylate => L-Pipecolate. L-Pipecolate + NADP+ <=> Delta1-Piperideine-2-carboxylate + NADPH + H+ (R02203, EC 1.5.1.21). Catalysed by delta1-piperideine-2-carboxylate reductase: HLG70_00895.
- L-2-Aminoadipate 6-semialdehyde <=> L-2-Aminoadipate (R13037). Catalysed by L-aminoadipate-semialdehyde dehydrogenase: HLG70_00735.
- 2-Oxoadipate => (R)-2-Hydroxyglutarate. 2-Oxoadipate + Oxygen <=> (R)-2-Hydroxyglutarate + CO2 (R13011, EC 1.13.11.93). Catalysed by 2-oxoadipate dioxygenase/decarboxylase: HLG70_16150.
- [Dihydrolipoyllysine-residue succinyltransferase] S-glutaryldihydrolipoyllysine => Glutaryl-CoA. Glutaryl-CoA + Enzyme N6-(dihydrolipoyl)lysine <=> CoA + [Dihydrolipoyllysine-residue succinyltransferase] S-glutaryldihydrolipoyllysine (R02571, EC 2.3.1.61). Catalysed by 2-oxoglutarate dehydrogenase E2 component (dihydrolipoamide succinyltransferase): odhB (HLG70_14655).
- Enzyme N6-(dihydrolipoyl)lysine => Enzyme N6-(lipoyl)lysine. Enzyme N6-(dihydrolipoyl)lysine + NAD+ <=> Enzyme N6-(lipoyl)lysine + NADH + H+ (R07618, EC 1.8.1.4). Catalysed by dihydrolipoyl dehydrogenase: lpdA (HLG70_23995), HLG70_05890, lpdA (HLG70_10425), lpdA (HLG70_10760), lpdA (HLG70_14650).
- (S)-5-Amino-3-oxohexanoic acid => Acetoacetate + L-3-Aminobutyryl-CoA. (S)-5-Amino-3-oxohexanoic acid + Acetyl-CoA <=> L-3-Aminobutyryl-CoA + Acetoacetate (R10564, EC 2.3.1.247). Catalysed by 3-keto-5-aminohexanoate cleavage enzyme: HLG70_24950, HLG70_11410.
- D-Lysine <=> 6-Amino-2-oxohexanoate. D-Lysine + 2-Oxo acid <=> 6-Amino-2-oxohexanoate + D-Amino acid (R02851, EC 2.6.1.21). Catalysed by D-alanine transaminase: HLG70_22505.
- 4-Trimethylammoniobutanal => 4-Trimethylammoniobutanoate. 4-Trimethylammoniobutanal + NAD+ + H2O <=> 4-Trimethylammoniobutanoate + NADH + H+ (R03283, EC 1.2.1.3). Catalysed by aldehyde dehydrogenase (NAD+): HLG70_25275, HLG70_10885.
